Vesicle trafficking > post-Golgi trafficking > vesicle tethering > RAB-GTPase activities > F-class RAB GTPase
Ceratophyllum demersum, MapMan bin assignment (PLAZA 5.0)

Identifier: 22.3.4.1.6
Parent bin: Vesicle trafficking > post-Golgi trafficking > vesicle tethering > RAB-GTPase activities

Genes assigned to this bin (4):
- CDE08G0832
- CDE10G1195
- CDE10G0209
- CDE04G2699
